Peptidyl-diphthamide biosynthesis in Natronorubrum texcoconense

Class: Protein modification. Proteins placed by automatic annotation (unreviewed entries).

Member: diphthine synthase (EC 2.1.1.98). Genes: dphB (SAMN04515672_0676, A0A1G8U017)
  2-[(3S)-amino-3-carboxypropyl]-L-histidyl-[translation elongation factor 2] + 3 S-adenosyl-L-methionine = diphthine-[translation elongation factor 2] + 3 S-adenosyl-L-homocysteine + 3 H(+) [RHEA:36415]
Member: 2-(3-amino-3-carboxypropyl)histidine synthase (EC 2.5.1.108). Genes: SAMN04515672_2400 (A0A1G8ZP51)
  L-histidyl-[translation elongation factor 2] + S-adenosyl-L-methionine = 2-[(3S)-amino-3-carboxypropyl]-L-histidyl-[translation elongation factor 2] + S-methyl-5'-thioadenosine + H(+) [RHEA:36783]
